MapMan bin: Protein homeostasis > ubiquitin-proteasome system > ubiquitin-fold protein deconjugation > SUMO deconjugation > peptidase (DeSI)
Species: Zea mays
Database: MapMan bin assignment (MapMan store resource 537)
Identifier: 19.2.3.2.5
Parent bin: Protein homeostasis > ubiquitin-proteasome system > ubiquitin-fold protein deconjugation > SUMO deconjugation

Genes assigned to this bin (2):
- LOC100283457 (uncharacterized LOC100283457)
- LOC103626173 (desumoylating isopeptidase 1)
